Organism: Duncaniella freteri. Proteins placed by automatic annotation (unreviewed entries).

Sub-pathway: chorismate from D-erythrose 4-phosphate and phosphoenolpyruvate
Step 3 of 7: 3-dehydroquinate dehydratase (EC 4.2.1.10). Genes: aroQ (EZ315_03955, A0A4Z0V3X1)
  3-dehydroquinate = 3-dehydroshikimate + H2O [RHEA:21096]
Step 5 of 7: shikimate kinase (EC 2.7.1.71). Genes: aroK (EZ315_06530, A0A4Z0V9X8)
  shikimate + ATP = 3-phosphoshikimate + ADP + H(+) [RHEA:13121]
Step 6 of 7: 3-phosphoshikimate 1-carboxyvinyltransferase (EC 2.5.1.19). Genes: aroA (EZ315_04710, A0A4Z0V8U0)
  3-phosphoshikimate + phosphoenolpyruvate = 5-O-(1-carboxyvinyl)-3-phosphoshikimate + phosphate [RHEA:21256]
Step 7 of 7: chorismate synthase (EC 4.2.3.5). Genes: aroC (EZ315_02715, A0A4Z0V369)
  5-O-(1-carboxyvinyl)-3-phosphoshikimate = chorismate + phosphate [RHEA:21020]

Pathway: chorismate biosynthesis (metabolic intermediate biosynthesis) in Duncaniella freteri.
